Photosystem I in Candidatus Bathyarchaeota archaeon

Genome GCA_020344435.1 (Other_Archaea); 1 of 17 orthologous groups present.

- PsaC, Photosystem I reaction center iron-sulfur center subunit VII, PsaC (COG5703): JSW53_01765 (UCC33754.1, 298 aa)
Not found in this genome: PsaA (COG5701), PsaB (COG5702), PsaD (COG5704), PsaE (COG5705), PsaF (COG5706), PsaI (COG5707), PsaJ (COG5708), PsaK (COG5709), PsaL (COG5710), PsaM (COG5711), Ycf4 (COG5712), Ycf3 (COG5713), Ycf37 (COG5714), Ycf33 (COG5715), LHCA5 (COG5743), PsaX (COG5745)
